Lysine degradation - Pseudomonas alvandae SWRI17
KEGG pathway palv00310
Organism: Pseudomonas alvandae SWRI17 (Prokaryotes > Bacteria > other Gammaproteobacteria > Pseudomonas)
The steps and any description are KEGG's general ones. This genome's genes are matched to them by orthology.
Class: Metabolism > Amino acid metabolism

## Lysine degradation, bacteria, L-lysine => glutarate => succinate/acetyl-CoA (module M00957, complete in this genome)
Step 1: L-Lysine => 5-Aminopentanamide. L-Lysine + Oxygen <=> 5-Aminopentanamide + CO2 + H2O (R00449, EC 1.13.12.2). Catalysed by lysine 2-monooxygenase: KSS97_26550.
Step 2: 5-Aminopentanamide => 5-Aminopentanoate. 5-Aminopentanamide + H2O <=> 5-Aminopentanoate + Ammonia (R02273, EC 3.5.1.30). Catalysed by 5-aminopentanamidase: KSS97_26555.
Step 3: 5-Aminopentanoate <=> 5-Oxopentanoate. 5-Aminopentanoate + 2-Oxoglutarate <=> 5-Oxopentanoate + L-Glutamate (R02274, EC 2.6.1.48). Catalysed by 4-aminobutyrate aminotransferase / (S)-3-amino-2-methylpropionate transaminase / 5-aminovalerate transaminase: gabT (KSS97_15165); 5-aminovalerate/4-aminobutyrate aminotransferase: gabT (KSS97_01830).
Step 4: 5-Oxopentanoate <=> Glutarate. 5-Oxopentanoate + NAD+ + H2O <=> Glutarate + NADH + H+ (R02401, EC 1.2.1.20). Catalysed by succinate-semialdehyde dehydrogenase / glutarate-semialdehyde dehydrogenase: gabD (KSS97_01825), KSS97_12730, KSS97_15895, KSS97_17065, KSS97_17975.
Step 5: Glutarate + 2-Oxoglutarate => (S)-2-Hydroxyglutarate + Succinate. Reaction R12216. No gene is listed for this step.
Step 6: (S)-2-Hydroxyglutarate => 2-Oxoglutarate. Reaction R12217. No gene is listed for this step.
Step 7: From the product of step 4: Glutarate => Glutaryl-CoA. Glutarate + Succinyl-CoA <=> Glutaryl-CoA + Succinate (R13035, EC 2.8.3.-). Catalysed by glutaryl-CoA transferase: KSS97_01690.
Step 8: Glutaryl-CoA => Crotonoyl-CoA. Glutaryl-CoA + Electron-transferring flavoprotein <=> Crotonoyl-CoA + Reduced electron-transferring flavoprotein + CO2 (R02488, EC 1.3.8.6). Catalysed by glutaryl-CoA dehydrogenase: KSS97_01685.
Step 9: Crotonoyl-CoA => (S)-3-Hydroxybutanoyl-CoA. (S)-3-Hydroxybutanoyl-CoA <=> Crotonoyl-CoA + H2O (R03026, EC 4.2.1.17). Catalysed by enoyl-CoA hydratase: KSS97_14835; 3-hydroxyacyl-CoA dehydrogenase / enoyl-CoA hydratase / 3-hydroxybutyryl-CoA epimerase: KSS97_09280; 3-hydroxyacyl-CoA dehydrogenase / enoyl-CoA hydratase / 3-hydroxybutyryl-CoA epimerase / enoyl-CoA isomerase: fadB (KSS97_10035).
Step 10: (S)-3-Hydroxybutanoyl-CoA <=> Acetoacetyl-CoA. (S)-3-Hydroxybutanoyl-CoA + NAD+ <=> Acetoacetyl-CoA + NADH + H+ (R01975, EC 1.1.1.35). Catalysed by 3-hydroxyacyl-CoA dehydrogenase / enoyl-CoA hydratase / 3-hydroxybutyryl-CoA epimerase: KSS97_09280; 3-hydroxyacyl-CoA dehydrogenase / enoyl-CoA hydratase / 3-hydroxybutyryl-CoA epimerase / enoyl-CoA isomerase: fadB.
Step 11: Acetoacetyl-CoA => Acetyl-CoA. 2 Acetyl-CoA <=> CoA + Acetoacetyl-CoA (R00238, EC 2.3.1.9). Catalysed by acetyl-CoA C-acetyltransferase: KSS97_04400, KSS97_09275, KSS97_10970, KSS97_14825.

## Further reactions
Delta1-Piperideine-2-carboxylate => L-Pipecolate. L-Pipecolate + NADP+ <=> Delta1-Piperideine-2-carboxylate + NADPH + H+ (R02203, EC 1.5.1.21). Catalysed by delta1-piperideine-2-carboxylate reductase: KSS97_13330.
L-Pipecolate => (S)-2,3,4,5-Tetrahydropyridine-2-carboxylate. (S)-2,3,4,5-Tetrahydropyridine-2-carboxylate <=> L-Pipecolate (R08414). Catalysed by L-pipecolate oxidase: KSS97_03985.
L-2-Aminoadipate 6-semialdehyde <=> L-2-Aminoadipate (R13037). Catalysed by L-aminoadipate-semialdehyde dehydrogenase: KSS97_03980.
L-2-Aminoadipate <=> 2-Oxoadipate. L-2-Aminoadipate + 2-Oxoglutarate <=> 2-Oxoadipate + L-Glutamate (R01939, EC 2.6.1.39). Catalysed by 2-aminoadipate transaminase: KSS97_05630.
2-Oxoadipate => (R)-2-Hydroxyglutarate. 2-Oxoadipate + Oxygen <=> (R)-2-Hydroxyglutarate + CO2 (R13011, EC 1.13.11.93). Catalysed by 2-oxoadipate dioxygenase/decarboxylase: KSS97_19470.
[Dihydrolipoyllysine-residue succinyltransferase] S-glutaryldihydrolipoyllysine => Glutaryl-CoA. Glutaryl-CoA + Enzyme N6-(dihydrolipoyl)lysine <=> CoA + [Dihydrolipoyllysine-residue succinyltransferase] S-glutaryldihydrolipoyllysine (R02571, EC 2.3.1.61). Catalysed by 2-oxoglutarate dehydrogenase E2 component (dihydrolipoamide succinyltransferase): odhB (KSS97_08620).
Enzyme N6-(dihydrolipoyl)lysine => Enzyme N6-(lipoyl)lysine. Enzyme N6-(dihydrolipoyl)lysine + NAD+ <=> Enzyme N6-(lipoyl)lysine + NADH + H+ (R07618, EC 1.8.1.4). Catalysed by dihydrolipoyl dehydrogenase: lpdA (KSS97_00745), lpdA (KSS97_08625), lpdA (KSS97_11405).
5-Aminopentanal => 5-Aminopentanoate. 5-Aminopentanal + NAD+ + H2O <=> 5-Aminopentanoate + NADH + H+ (R12215, EC 1.2.1.19). Catalysed by aminobutyraldehyde dehydrogenase: KSS97_18000, KSS97_23555, KSS97_23580.
4-Trimethylammoniobutanal => 4-Trimethylammoniobutanoate. 4-Trimethylammoniobutanal + NAD+ + H2O <=> 4-Trimethylammoniobutanoate + NADH + H+ (R03283, EC 1.2.1.3). Catalysed by aldehyde dehydrogenase (NAD+): KSS97_16760, KSS97_18565.
4-Trimethylammoniobutanoate => Carnitine. 4-Trimethylammoniobutanoate + 2-Oxoglutarate + Oxygen <=> Carnitine + Succinate + CO2 (R02397, EC 1.14.11.1). Catalysed by gamma-butyrobetaine dioxygenase: KSS97_26910.

## Compounds on the reference map, across all species
Acetyl-CoA; 2-Oxoglutarate; Glycine; Succinate; L-Lysine; Thiamin diphosphate; Butanoyl-CoA; Acetoacetate; 2-Oxoadipate; Acetoacetyl-CoA; L-Pipecolate; 5-Aminopentanoate; N6-(L-1,3-Dicarboxypropyl)-L-lysine; (S)-2,3,4,5-Tetrahydropyridine-2-carboxylate; Carnitine; Glutarate; Glutaryl-CoA; D-Lysine; Crotonoyl-CoA; L-2-Aminoadipate; 5-Aminopentanamide; (R)-2-Hydroxyglutarate; (3S)-3,6-Diaminohexanoate; (S)-3-Hydroxybutanoyl-CoA; 4-Trimethylammoniobutanal; 4-Trimethylammoniobutanoate; (3S,5S)-3,5-Diaminohexanoate; Procollagen 5-hydroxy-L-lysine; (3S)-3-Hydroxy-N6,N6,N6-trimethyl-L-lysine; Cadaverine; Protein lysine; N6-Acetyl-L-lysine; 5-Acetamidopentanoate; (S)-2-Hydroxyglutarate; 6-Amino-2-oxohexanoate; 5-Oxopentanoate; 5-Phosphooxy-L-lysine; (S)-5-Amino-3-oxohexanoic acid; N6,N6,N6-Trimethyl-L-lysine; D-Lysopine; L-2-Aminoadipate 6-semialdehyde; Delta1-Piperideine-2-carboxylate; 5-(D-Galactosyloxy)-L-lysine-procollagen; (2R,5S)-2,5-Diaminohexanoate; L-3-Aminobutyryl-CoA; Protein N6-methyl-L-lysine; Protein N6,N6-dimethyl-L-lysine; Protein N6,N6,N6-trimethyl-L-lysine; 6-Acetamido-2-oxohexanoate; 2-Amino-5-oxohexanoate; [Dihydrolipoyllysine-residue succinyltransferase] S-glutaryldihydrolipoyllysine; 5-Aminopentanal; Enzyme N6-(lipoyl)lysine; Enzyme N6-(dihydrolipoyl)lysine; L-Hydroxylysine; 4-Carboxy-1-hydroxybutyryl-ThPP

## Modules complete in this genome
Lysine degradation, bacteria, L-lysine => glutarate => succinate/acetyl-CoA (M00957)

## Related pathways
Citrate cycle (TCA cycle); Lysine biosynthesis; Biotin metabolism
